Lysine degradation - Thermomicrobium roseum
KEGG pathway tro00310
Organism: Thermomicrobium roseum (Prokaryotes > Bacteria > Thermomicrobiota > Thermomicrobium)
Genes are placed on KEGG's reference pathway by orthology. The organism may not use every step.
Class: Metabolism > Amino acid metabolism

Reactions:
* 5-Aminopentanoate <=> 5-Oxopentanoate. 5-Aminopentanoate + 2-Oxoglutarate <=> 5-Oxopentanoate + L-Glutamate (R02274, EC 2.6.1.48). Catalysed by 4-aminobutyrate aminotransferase / (S)-3-amino-2-methylpropionate transaminase / 5-aminovalerate transaminase: trd_A0362.
* (S)-2-Hydroxyglutarate => 2-Oxoglutarate. (S)-2-Hydroxyglutarate + Quinone <=> 2-Oxoglutarate + Hydroquinone (R12217, EC 1.1.5.13). Catalysed by (S)-2-hydroxyglutarate dehydrogenase: trd_0887.
* Acetoacetyl-CoA => Acetyl-CoA. 2 Acetyl-CoA <=> CoA + Acetoacetyl-CoA (R00238, EC 2.3.1.9). Catalysed by acetyl-CoA C-acetyltransferase: trd_0712.
* [Dihydrolipoyllysine-residue succinyltransferase] S-glutaryldihydrolipoyllysine => Glutaryl-CoA. Glutaryl-CoA + Enzyme N6-(dihydrolipoyl)lysine <=> CoA + [Dihydrolipoyllysine-residue succinyltransferase] S-glutaryldihydrolipoyllysine (R02571, EC 2.3.1.61). Catalysed by 2-oxoglutarate dehydrogenase E2 component (dihydrolipoamide succinyltransferase): sucB (trd_0561).
* Enzyme N6-(dihydrolipoyl)lysine => Enzyme N6-(lipoyl)lysine. Enzyme N6-(dihydrolipoyl)lysine + NAD+ <=> Enzyme N6-(lipoyl)lysine + NADH + H+ (R07618, EC 1.8.1.4). Catalysed by dihydrolipoyl dehydrogenase: lpdA (trd_A0486).
* (S)-5-Amino-3-oxohexanoic acid => Acetoacetate + L-3-Aminobutyryl-CoA. (S)-5-Amino-3-oxohexanoic acid + Acetyl-CoA <=> L-3-Aminobutyryl-CoA + Acetoacetate (R10564, EC 2.3.1.247). Catalysed by 3-keto-5-aminohexanoate cleavage enzyme: trd_1744.

Compounds on the reference map, across all species:
Acetyl-CoA; 2-Oxoglutarate; Glycine; Succinate; L-Lysine; Thiamin diphosphate; Butanoyl-CoA; Acetoacetate; 2-Oxoadipate; Acetoacetyl-CoA; L-Pipecolate; 5-Aminopentanoate; N6-(L-1,3-Dicarboxypropyl)-L-lysine; (S)-2,3,4,5-Tetrahydropyridine-2-carboxylate; Carnitine; Glutarate; Glutaryl-CoA; D-Lysine; Crotonoyl-CoA; L-2-Aminoadipate; 5-Aminopentanamide; (R)-2-Hydroxyglutarate; (3S)-3,6-Diaminohexanoate; (S)-3-Hydroxybutanoyl-CoA; 4-Trimethylammoniobutanal; 4-Trimethylammoniobutanoate; (3S,5S)-3,5-Diaminohexanoate; Procollagen 5-hydroxy-L-lysine; (3S)-3-Hydroxy-N6,N6,N6-trimethyl-L-lysine; Cadaverine; Protein lysine; N6-Acetyl-L-lysine; 5-Acetamidopentanoate; (S)-2-Hydroxyglutarate; 6-Amino-2-oxohexanoate; 5-Oxopentanoate; 5-Phosphooxy-L-lysine; (S)-5-Amino-3-oxohexanoic acid; N6,N6,N6-Trimethyl-L-lysine; D-Lysopine; L-2-Aminoadipate 6-semialdehyde; Delta1-Piperideine-2-carboxylate; 5-(D-Galactosyloxy)-L-lysine-procollagen; (2R,5S)-2,5-Diaminohexanoate; L-3-Aminobutyryl-CoA; Protein N6-methyl-L-lysine; Protein N6,N6-dimethyl-L-lysine; Protein N6,N6,N6-trimethyl-L-lysine; 6-Acetamido-2-oxohexanoate; 2-Amino-5-oxohexanoate; [Dihydrolipoyllysine-residue succinyltransferase] S-glutaryldihydrolipoyllysine; 5-Aminopentanal; Enzyme N6-(lipoyl)lysine; Enzyme N6-(dihydrolipoyl)lysine; L-Hydroxylysine; 4-Carboxy-1-hydroxybutyryl-ThPP

Related pathways:
* Citrate cycle (TCA cycle); Lysine biosynthesis; Biotin metabolism
